Isomerases: intramolecular oxidoreductases (EC 5.3) in the metabolic network seed_Seed300852_3 of Thermus thermophilus (strain ATCC 27634 / DSM 579 / HB8)

- Isopentenyl-diphosphate delta3-delta2-isomerase (rxn00830): dimethylallyl diphosphate <=> isopentenyl diphosphate [cytoplasm]. Genes: peg.485 or peg.2097. EC 5.3.3.2
- N-(5-Phospho-beta-D-ribosyl)anthranilate ketol-isomerase (rxn02508): 1-(2-carboxyphenylamino)-1-deoxy-D-ribulose 5-phosphate <=> N-(5-phospho-beta-D-ribosyl)anthranilate [cytoplasm]. Genes: peg.107. EC 5.3.1.24
- N-(5'-Phospho-D-ribosylformimino)-5-amino-1- (5''-phospho-D-ribosyl)-4-imidazolecarboxamide ketol-isomerase (rxn03175): 1-(5-phospho-beta-D-ribosyl)-5-[(5-phospho-beta-D-ribosylamino)methylideneamino]imidazole-4-carboxamide <=> 5-[(5-phospho-1-deoxy-D-ribulos-1-ylimino)methylamino]-1-(5-phospho-beta-D-ribosyl)imidazole-4-carboxamide [cytoplasm]. Genes: peg.1363. EC 5.3.1.16
- 5-Methylthio-5-deoxy-D-ribose-1-phosphate ketol-isomerase (rxn03057): 5-(methylsulfanyl)-alpha-D-ribose 1-phosphate <=> 5-(methylsulfanyl)-D-ribulose 1-phosphate [cytoplasm]. Genes: peg.1241. EC 5.3.1.23
- D-ribose-5-phosphate aldose-ketose-isomerase (rxn00777): alpha-D-ribofuranose 5-phosphate <=> D-ribulose 5-phosphate + 2 H(+) [cytoplasm]. Genes: peg.1552. EC 5.3.1.6
- alpha-D-Glucose 6-phosphate ketol-isomerase (rxn01977): beta-D-glucose 6-phosphate <=> D-glucose 6-phosphate [cytoplasm]. Genes: peg.308. EC 5.3.1.9
- beta-D-Glucose 6-phosphate ketol-isomerase (rxn02380): beta-D-glucose 6-phosphate <=> beta-D-fructose 6-phosphate [cytoplasm]. Genes: peg.308. EC 5.3.1.9
- D-glucose-6-phosphate aldose-ketose-isomerase (rxn00558): beta-D-fructose 6-phosphate <=> D-glucose 6-phosphate [cytoplasm]. Genes: peg.308. EC 5.3.1.9
- D-glyceraldehyde-3-phosphate aldose-ketose-isomerase (rxn00747): D-glyceraldehyde 3-phosphate <=> dihydroxyacetone phosphate [cytoplasm]. Genes: peg.1060. EC 5.3.1.1
- 5-Carboxymethyl-2-hydroxymuconate delta2,delta4-2-oxo,delta3-isomerase (rxn03040): 5-oxopent-3-ene-1,2,5-tricarboxylic acid <=> (3E,5R)-5-carboxy-2-oxohept-3-enedioate + 3 H(+) [cytoplasm]. Genes: peg.866. EC 5.3.3.10
- D-mannose-6-phosphate aldose-ketose-isomerase (rxn00559): beta-D-fructose 6-phosphate <=> alpha-D-mannose 6-phosphate [cytoplasm]. Genes: peg.1624. EC 5.3.1.8
